Organism: Mycolicibacterium chlorophenolicum. Proteins placed by automatic annotation (unreviewed entries).

Sub-pathway: (S)-malate from isocitrate
Step 2 of 2: malate synthase (EC 2.3.3.9). Genes: glcB (MCHLDSM_01342, A0A0J6ZBX7)
  glyoxylate + acetyl-CoA + H2O = (S)-malate + CoA + H(+) [RHEA:18181]

Pathway: glyoxylate cycle (carbohydrate metabolism) in Mycolicibacterium chlorophenolicum.
